# RNA biosynthesis > RNA polymerase II-dependent transcription > transcription co-activation > TAF module shared with SAGA/TFIId complexes > component TAF10

Organism: Glycine max
Source: MapMan bin assignment (PLAZA 5.0)

Genes assigned to this bin (2):
- LOC100809339 (transcription initiation factor TFIID subunit 10)
- LOC100500618 (putative TBP-associated factor 10)

Identifier: 15.3.4.1.4
Parent bin: RNA biosynthesis > RNA polymerase II-dependent transcription > transcription co-activation > TAF module shared with SAGA/TFIId complexes
